Organism: Leersia perrieri
Source: PlantRegMap
Method: promoter scan with the factor's binding motif, no further support

Genes with the motif in their promoter (235):
LPERR03G33850, LPERR03G16210, LPERR01G17370, LPERR09G03090, LPERR10G01550, LPERR04G13780, LPERR08G15070, LPERR10G00810, LPERR11G08100, LPERR02G27510, LPERR11G10990, LPERR07G15170, EPlLPEG00000000268, LPERR10G00030, LPERR04G12770, EPlLPEG00000000180, LPERR09G13910, EPlLPEG00000001989, LPERR07G03900, LPERR07G04020, LPERR06G11380, LPERR01G26560, LPERR01G33050, LPERR06G09410, EPlLPEG00000000729,
LPERR10G00140, LPERR01G31080, LPERR11G00420, LPERR11G06020, LPERR03G11170, LPERR02G26650, LPERR01G38090, LPERR04G07460, LPERR01G03380, EPlLPEG00000001248, LPERR09G09540, LPERR01G05420, LPERR01G40060, EPlLPEG00000000031, LPERR12G16970, LPERR06G03690, LPERR05G04390, LPERR12G02490, LPERR10G00560, LPERR01G01500, LPERR01G19110, LPERR09G00870, LPERR05G02770, LPERR12G08730, LPERR05G22600,
LPERR10G01730, LPERR01G01510, LPERR02G18900, LPERR09G06990, LPERR02G04020, LPERR11G03540, LPERR06G02680, EPlLPEG00000001597, LPERR02G27830, EPlLPEG00000001705, LPERR07G19870, LPERR04G18110, LPERR11G04010, LPERR04G23090, LPERR07G23110, LPERR08G18840, LPERR11G00520, LPERR03G20360, LPERR01G19950, LPERR03G00940, LPERR02G15190, LPERR01G03360, LPERR12G06740, LPERR07G04700, LPERR01G31770,
LPERR04G09610, LPERR07G18190, LPERR08G07010, LPERR06G05450, LPERR02G07590, LPERR09G01390, LPERR11G04670, LPERR03G22450, LPERR03G03920, EPlLPEG00000000117, LPERR02G21820, LPERR01G06940, LPERR02G26150, LPERR03G09110, LPERR12G13750, LPERR01G03350, LPERR02G20290, LPERR11G13090, EPlLPEG00000001313, LPERR01G22870, LPERR04G20540, LPERR01G06000, LPERR03G12480, LPERR12G02590, LPERR05G10380,
LPERR05G17090, LPERR05G02730, LPERR02G15780, LPERR07G06760, LPERR01G16000, LPERR07G15600, LPERR11G05640, LPERR01G29590, LPERR11G03810, LPERR07G13870, LPERR12G07870, LPERR05G10560, LPERR06G16160, LPERR01G03390, LPERR11G15030, LPERR07G05530, LPERR08G08410, LPERR02G04160, LPERR05G18250, LPERR03G20200, LPERR01G09600, LPERR12G01170, LPERR06G15660, LPERR11G02910, LPERR06G02060,
LPERR03G16530, LPERR03G05420, LPERR10G07950, LPERR12G01960, LPERR07G14050, LPERR01G33750, LPERR08G14740, LPERR09G12990, LPERR02G09530, LPERR01G12270, LPERR06G09240, LPERR05G03620, LPERR09G14830, LPERR03G28290, LPERR07G19960, LPERR03G07370, LPERR05G18130, LPERR08G14680, LPERR03G28740, LPERR01G13390, EPlLPEG00000001246, LPERR11G10450, LPERR12G04010, LPERR02G22740, LPERR07G11580,
LPERR03G06960, LPERR03G10090, LPERR09G01310, LPERR12G09460, LPERR05G08830, LPERR02G13850, LPERR01G25720, LPERR07G05070, LPERR09G03690, LPERR06G20170, LPERR07G22030, LPERR07G01600, LPERR03G29620, LPERR10G03500, LPERR07G01670, LPERR06G09900, LPERR11G18770, LPERR01G34830, LPERR01G07060, LPERR03G10200, LPERR10G14310, LPERR04G22070, LPERR05G18080, LPERR03G09210, LPERR02G26290,
LPERR03G07890, LPERR08G00430, LPERR01G26650, LPERR07G19990, LPERR02G21370, LPERR12G09220, LPERR01G07190, LPERR08G11450, EPlLPEG00000000267, LPERR03G01440, LPERR01G17600, LPERR02G04200, LPERR01G30560, LPERR02G18870, LPERR12G10220, LPERR06G13300, LPERR12G08580, LPERR04G14380, LPERR05G12240, LPERR02G13490, LPERR11G10040, LPERR04G25810, LPERR01G30830, LPERR01G35640, LPERR09G05380,
LPERR09G14580, LPERR05G11940, LPERR12G00080, LPERR04G03420, LPERR06G02800, LPERR06G07890, LPERR04G02760, LPERR05G18920, LPERR11G08560, EPlLPEG00000001360, LPERR06G20480, LPERR06G17670, LPERR04G22260, LPERR04G01250, LPERR10G00920, LPERR07G12400, LPERR03G26760, LPERR10G11060, LPERR06G20300, LPERR12G16160, LPERR01G03260, LPERR12G00010, LPERR05G14760, EPlLPEG00000000204, LPERR01G02280,
LPERR06G21110, LPERR12G03720, LPERR07G07070, LPERR05G10900, LPERR03G17500, LPERR01G32260, LPERR03G26870, LPERR08G01400, LPERR01G06530, LPERR04G22250

Regulon: LPERR08G16800 targets
